L-carnitine biosynthesis in Hypericibacter adhaerens
Subsystem of Hypericibacter-adhaerens (paromita98/RECONSTRUCTION-OF-GENOME-SCALE-METABOLIC-MODEL), a genome-scale metabolic model of Hypericibacter adhaerens. It holds 6 reactions and 23 genes.

- H2O + NAD + D-Lactaldehyde → 2 H+ + NADH + D-Lactate in the cytosol. (R)-Lactaldehyde:NAD+ 2-oxidoreductase (EC 1.2.1.47), encoded by NZ_CP042582_1_1991479_1992948 or NZ_CP042582_1_2425901_2427379 or NZ_CP042582_1_2951513_2950020 or NZ_CP042582_1_2965629_2967080 or NZ_CP042582_1_3361467_3360052 or NZ_CP042582_1_4032008_4030599 or NZ_CP042582_1_4076537_4075089 or NZ_CP042582_1_4664108_4662582 or NZ_CP042582_1_5062143_5063585 or NZ_CP042582_1_5118414_5119880 or NZ_CP042582_1_5355824_5357293 or NZ_CP042582_1_714560_713142 or NZ_CP042582_1_716219_714801 or NZ_CP042582_1_722155_720719 or NZ_CP042582_1_957143_958567.
- H2O + NAD + 4-Trimethylammoniobutanal ⇌ 2 H+ + NADH + gamma-butyrobetaine in the cytosol. 4-Trimethylammoniobutanal:NAD+ 1-oxidoreductase (EC 1.2.1.3, 1.1.1.70), encoded by NZ_CP042582_1_1089426_1090826 or NZ_CP042582_1_1453657_1452206 or NZ_CP042582_1_1991479_1992948 or NZ_CP042582_1_2425901_2427379 or NZ_CP042582_1_2951513_2950020 or NZ_CP042582_1_2965629_2967080 or NZ_CP042582_1_3060313_3058838 or NZ_CP042582_1_3361467_3360052 or NZ_CP042582_1_4032008_4030599 or NZ_CP042582_1_4076537_4075089 or NZ_CP042582_1_4664108_4662582 or NZ_CP042582_1_5062143_5063585 or NZ_CP042582_1_5118414_5119880 or NZ_CP042582_1_5321901_5320552 or NZ_CP042582_1_5355824_5357293 or NZ_CP042582_1_714560_713142 or NZ_CP042582_1_716219_714801 or NZ_CP042582_1_722155_720719 or NZ_CP042582_1_957143_958567.
- O2 + 2-Oxoglutarate + gamma-butyrobetaine → CO2 + Succinate + Carnitine in the cytosol. 4-Trimethylammoniobutanoate,2-oxoglutarate:oxygen oxidoreductase (3-hydroxylating) (EC 1.14.11.1), encoded by NZ_CP042582_1_1799390_1800448 or NZ_CP042582_1_5079578_5078412.
- 3-Dehydroxycarnitine ⇌ Carnitine in the cytosol. 3-Dehydroxycarnitine:oxygen oxidoreductase (3-hydroxylating) (EC 1.14.11.1), encoded by NZ_CP042582_1_1799390_1800448 or NZ_CP042582_1_5079578_5078412.
- O2 + 2-Oxoglutarate + gamma-butyrobetaine → CO2 + Succinate + D-Carnitine in the cytosol. 4-Trimethylammoniobutanoate,2-oxoglutarate:oxygen oxidoreductase (3-hydroxylating) (EC 1.14.11.1), encoded by NZ_CP042582_1_1799390_1800448 or NZ_CP042582_1_5079578_5078412.
- O2 + 2-Oxoglutarate + N6,N6,N6-Trimethyl-L-lysine → CO2 + Succinate + 3-Hydroxy-N6,N6,N6-trimethyl-L-lysine in the cytosol. N6,N6,N6-Trimethyl-L-lysine,2-oxoglutarate:oxygen oxidoreductase (3-hydroxylating) (EC 1.14.11.8), encoded by NZ_CP042582_1_1008575_1007451 or NZ_CP042582_1_1799342_1800448 or NZ_CP042582_1_5079578_5078412.

Genes: NZ_CP042582_1_1991479_1992948, NZ_CP042582_1_2425901_2427379, NZ_CP042582_1_2951513_2950020, NZ_CP042582_1_2965629_2967080, NZ_CP042582_1_3361467_3360052, NZ_CP042582_1_4032008_4030599, NZ_CP042582_1_4076537_4075089, NZ_CP042582_1_4664108_4662582, NZ_CP042582_1_5062143_5063585, NZ_CP042582_1_5118414_5119880, NZ_CP042582_1_5355824_5357293, NZ_CP042582_1_714560_713142, NZ_CP042582_1_716219_714801, NZ_CP042582_1_722155_720719, NZ_CP042582_1_957143_958567, NZ_CP042582_1_1799390_1800448, NZ_CP042582_1_5079578_5078412, NZ_CP042582_1_1089426_1090826, NZ_CP042582_1_1453657_1452206, NZ_CP042582_1_3060313_3058838, NZ_CP042582_1_5321901_5320552, NZ_CP042582_1_1008575_1007451, NZ_CP042582_1_1799342_1800448